A KEGG organism pathway
Organism: Roseomonas marmotae (Prokaryotes > Bacteria > Alphaproteobacteria > Roseomonas)
The steps and any description are KEGG's general ones. This genome's genes are matched to them by orthology.

Reactions:
- UDP-N-acetyl-alpha-D-glucosamine => UDP-N-acetyl-3-(1-carboxyvinyl)-D-glucosamine. Phosphoenolpyruvate + UDP-N-acetyl-alpha-D-glucosamine <=> UDP-N-acetyl-3-(1-carboxyvinyl)-D-glucosamine + Orthophosphate (R00660, EC 2.5.1.7). Catalysed by UDP-N-acetylglucosamine 1-carboxyvinyltransferase: murA (IAI58_07780).
- UDP-N-acetyl-3-(1-carboxyvinyl)-D-glucosamine => UDP-N-acetylmuramate. UDP-N-acetylmuramate + NAD+ <=> UDP-N-acetyl-3-(1-carboxyvinyl)-D-glucosamine + NADH + H+ (R03191, EC 1.3.1.98). Catalysed by UDP-N-acetylmuramate dehydrogenase: murB (IAI58_08160).
- UDP-N-acetylmuramate => UDP-N-acetylmuramoyl-L-alanine. ATP + UDP-N-acetylmuramate + L-Alanine <=> ADP + Orthophosphate + UDP-N-acetylmuramoyl-L-alanine (R03193, EC 6.3.2.8). Catalysed by UDP-N-acetylmuramate--alanine ligase: IAI58_08165.
- UDP-N-acetylmuramoyl-L-alanine => UDP-N-acetylmuramoyl-L-alanyl-D-glutamate. ATP + UDP-N-acetylmuramoyl-L-alanine + D-Glutamate <=> ADP + Orthophosphate + UDP-N-acetylmuramoyl-L-alanyl-D-glutamate (R02783, EC 6.3.2.9). Catalysed by UDP-N-acetylmuramoylalanine--D-glutamate ligase: IAI58_08180.
- UDP-N-acetylmuramoyl-L-alanyl-gamma-D-glutamyl-L-lysine + D-Alanyl-D-alanine => UDPMurNAc(oyl-L-Ala-D-gamma-Glu-L-Lys-D-Ala-D-Ala). ATP + UDP-N-acetylmuramoyl-L-alanyl-gamma-D-glutamyl-L-lysine + D-Alanyl-D-alanine <=> ADP + Orthophosphate + UDPMurNAc(oyl-L-Ala-D-gamma-Glu-L-Lys-D-Ala-D-Ala) (R04573, EC 6.3.2.10). Catalysed by UDP-N-acetylmuramoyl-tripeptide--D-alanyl-D-alanine ligase: murF (IAI58_08190).
- UDPMurNAc(oyl-L-Ala-D-gamma-Glu-L-Lys-D-Ala-D-Ala) + di-trans,poly-cis-Undecaprenyl phosphate => MurAc(oyl-L-Ala-D-gamma-Glu-L-Lys-D-Ala-D-Ala)-diphospho-undecaprenol. UDPMurNAc(oyl-L-Ala-D-gamma-Glu-L-Lys-D-Ala-D-Ala) + di-trans,poly-cis-Undecaprenyl phosphate <=> UMP + MurAc(oyl-L-Ala-D-gamma-Glu-L-Lys-D-Ala-D-Ala)-diphospho-undecaprenol (R05629, EC 2.7.8.13). Catalysed by phospho-N-acetylmuramoyl-pentapeptide-transferase: IAI58_08185.
- MurAc(oyl-L-Ala-D-gamma-Glu-L-Lys-D-Ala-D-Ala)-diphospho-undecaprenol => Undecaprenyl-diphospho-N-acetylmuramoyl-(N-acetylglucosamine)-L-alanyl-gamma-D-glutamyl-L-lysyl-D-alanyl-D-alanine. MurAc(oyl-L-Ala-D-gamma-Glu-L-Lys-D-Ala-D-Ala)-diphospho-undecaprenol + UDP-N-acetyl-alpha-D-glucosamine <=> Undecaprenyl-diphospho-N-acetylmuramoyl-(N-acetylglucosamine)-L-alanyl-gamma-D-glutamyl-L-lysyl-D-alanyl-D-alanine + UDP (R05662, EC 2.4.1.227). Catalysed by UDP-N-acetylglucosamine--N-acetylmuramyl-(pentapeptide) pyrophosphoryl-undecaprenol N-acetylglucosamine transferase: murG (IAI58_08170).
- UDP-N-acetylmuramoyl-L-alanyl-D-glutamate => UDP-N-acetylmuramoyl-L-alanyl-gamma-D-glutamyl-meso-2,6-diaminopimelate. ATP + UDP-N-acetylmuramoyl-L-alanyl-D-glutamate + meso-2,6-Diaminoheptanedioate <=> ADP + Orthophosphate + UDP-N-acetylmuramoyl-L-alanyl-gamma-D-glutamyl-meso-2,6-diaminopimelate (R02788, EC 6.3.2.13). Catalysed by UDP-N-acetylmuramoyl-L-alanyl-D-glutamate--2,6-diaminopimelate ligase: IAI58_08195.
- UDP-N-acetylmuramoyl-L-alanyl-gamma-D-glutamyl-meso-2,6-diaminopimelate + D-Alanyl-D-alanine => UDP-N-acetylmuramoyl-L-alanyl-D-glutamyl-6-carboxy-L-lysyl-D-alanyl-D-alanine. ATP + UDP-N-acetylmuramoyl-L-alanyl-gamma-D-glutamyl-meso-2,6-diaminopimelate + D-Alanyl-D-alanine <=> ADP + Orthophosphate + UDP-N-acetylmuramoyl-L-alanyl-D-glutamyl-6-carboxy-L-lysyl-D-alanyl-D-alanine (R04617, EC 6.3.2.10). Catalysed by UDP-N-acetylmuramoyl-tripeptide--D-alanyl-D-alanine ligase: murF.
- UDP-N-acetylmuramoyl-L-alanyl-D-glutamyl-6-carboxy-L-lysyl-D-alanyl-D-alanine + di-trans,poly-cis-Undecaprenyl phosphate => Undecaprenyl-diphospho-N-acetylmuramoyl-L-alanyl-D-glutamyl-meso-2,6-diaminopimeloyl-D-alanyl-D-alanine. UDP-N-acetylmuramoyl-L-alanyl-D-glutamyl-6-carboxy-L-lysyl-D-alanyl-D-alanine + di-trans,poly-cis-Undecaprenyl phosphate <=> UMP + Undecaprenyl-diphospho-N-acetylmuramoyl-L-alanyl-D-glutamyl-meso-2,6-diaminopimeloyl-D-alanyl-D-alanine (R05630, EC 2.7.8.13). Catalysed by phospho-N-acetylmuramoyl-pentapeptide-transferase: IAI58_08185.
- Undecaprenyl-diphospho-N-acetylmuramoyl-L-alanyl-D-glutamyl-meso-2,6-diaminopimeloyl-D-alanyl-D-alanine => Undecaprenyl-diphospho-N-acetylmuramoyl-(N-acetylglucosamine)-L-alanyl-D-glutamyl-meso-2,6-diaminopimeloyl-D-alanyl-D-alanine. Undecaprenyl-diphospho-N-acetylmuramoyl-L-alanyl-D-glutamyl-meso-2,6-diaminopimeloyl-D-alanyl-D-alanine + UDP-N-acetyl-alpha-D-glucosamine <=> Undecaprenyl-diphospho-N-acetylmuramoyl-(N-acetylglucosamine)-L-alanyl-D-glutamyl-meso-2,6-diaminopimeloyl-D-alanyl-D-alanine + UDP (R05032, EC 2.4.1.227). Catalysed by UDP-N-acetylglucosamine--N-acetylmuramyl-(pentapeptide) pyrophosphoryl-undecaprenol N-acetylglucosamine transferase: murG.
- UDP-N-acetyl-3-(1-carboxyvinyl)-D-glucosamine => UDP-N-acetylmuramate. UDP-N-acetylmuramate + NADP+ <=> UDP-N-acetyl-3-(1-carboxyvinyl)-D-glucosamine + NADPH + H+ (R03192, EC 1.3.1.98). Catalysed by UDP-N-acetylmuramate dehydrogenase: murB.
- D-Alanine <=> D-Alanyl-D-alanine. ATP + 2 D-Alanine <=> ADP + Orthophosphate + D-Alanyl-D-alanine (R01150, EC 6.3.2.4). Catalysed by D-alanine-D-alanine ligase: IAI58_08155.
- trans,trans-Farnesyl diphosphate => di-trans,poly-cis-Undecaprenyl diphosphate. trans,trans-Farnesyl diphosphate + 8 Isopentenyl diphosphate <=> di-trans,poly-cis-Undecaprenyl diphosphate + 8 Diphosphate (R06447, EC 2.5.1.31). Catalysed by undecaprenyl diphosphate synthase: uppS (IAI58_09860).
- di-trans,poly-cis-Undecaprenyl diphosphate => di-trans,poly-cis-Undecaprenyl phosphate. di-trans,poly-cis-Undecaprenyl diphosphate + H2O <=> di-trans,poly-cis-Undecaprenyl phosphate + Orthophosphate (R05627, EC 3.6.1.27). Catalysed by undecaprenyl-diphosphatase: IAI58_01515.

Other genes on the map:
- IAI58_02240: PBP1A family penicillin-binding protein [K05366; EC 2.4.99.28, 3.4.16.4]
- IAI58_02290: PBP1A family penicillin-binding protein [K05366; EC 2.4.99.28, 3.4.16.4]
- IAI58_08175: cell division protein FtsW [K03588; EC 2.4.99.28]
- IAI58_08200: penicillin-binding protein 2 [K03587; EC 3.4.16.4]
- mrdA (IAI58_09010): penicillin-binding protein 2 [K05515; EC 3.4.16.4]
- rodA (IAI58_09015): rod shape-determining protein RodA [K05837; EC 2.4.99.28]
- IAI58_11255: D-alanyl-D-alanine carboxypeptidase [K07258; EC 3.4.16.4]
- mtgA (IAI58_14630): monofunctional biosynthetic peptidoglycan transglycosylase [K03814; EC 2.4.99.28]

Compounds on the reference map, across all species:
UDP-N-acetyl-alpha-D-glucosamine; D-Alanine; trans,trans-Farnesyl diphosphate; UDP-N-acetylmuramoyl-L-alanyl-D-glutamate; D-Alanyl-D-alanine; UDP-N-acetylmuramate; UDP-N-acetylmuramoyl-L-alanine; di-trans,poly-cis-Undecaprenyl diphosphate; UDP-N-acetyl-3-(1-carboxyvinyl)-D-glucosamine; UDPMurNAc(oyl-L-Ala-D-gamma-Glu-L-Lys-D-Ala-D-Ala); MurAc(oyl-L-Ala-D-gamma-Glu-L-Lys-D-Ala-D-Ala)-diphospho-undecaprenol; UDP-N-acetylmuramoyl-L-alanyl-gamma-D-glutamyl-meso-2,6-diaminopimelate; UDP-N-acetylmuramoyl-L-alanyl-D-glutamyl-6-carboxy-L-lysyl-D-alanyl-D-alanine; UDP-N-acetylmuramoyl-L-alanyl-gamma-D-glutamyl-L-lysine; Undecaprenyl-diphospho-N-acetylmuramoyl-(N-acetylglucosamine)-L-alanyl-gamma-D-glutamyl-L-lysyl-D-alanyl-D-alanine; Undecaprenyl-diphospho-N-acetylmuramoyl-(N-acetylglucosamine)-L-alanyl-D-isoglutaminyl-L-lysyl-D-alanyl-D-alanine; Undecaprenyl-diphospho-N-acetylmuramoyl-(N-acetylglucosamine)-L-alanyl-D-isoglutaminyl-L-lysyl-(glycyl)5-D-alanyl-D-alanine; Crosslinked peptidoglycan; Undecaprenyl-diphospho-N-acetylmuramoyl-L-alanyl-D-glutamyl-meso-2,6-diaminopimeloyl-D-alanyl-D-alanine; Undecaprenyl-diphospho-N-acetylmuramoyl-(N-acetylglucosamine)-L-alanyl-D-glutamyl-meso-2,6-diaminopimeloyl-D-alanyl-D-alanine; Undecaprenyl-diphospho-N-acetylmuramoyl-(N-acetylglucosamine)-L-alanyl-D-isoglutaminyl-L-lysyl-(glycyl)-D-alanyl-D-alanine; Undecaprenyl-diphospho-N-acetylmuramoyl-(N-acetylglucosamine)-L-alanyl-D-isoglutaminyl-L-lysyl-(glycyl)3-D-alanyl-D-alanine; Undecaprenyl-diphospho-N-acetylmuramoyl-(N-acetylglucosamine)-L-alanyl-gamma-D-glutamyl-L-lysyl-(L-alanyl-L-alanyl)-D-alanyl-D-alanine; Undecaprenyl-diphospho-N-acetylmuramoyl-(N-acetylglucosamine)-L-alanyl-gamma-D-glutamyl-L-lysyl-(L-alanyl)-D-alanyl-D-alanine; di-trans,poly-cis-Undecaprenyl phosphate; di-trans,poly-cis-Undecaprenol; UDP-N-acetyl-alpha-D-muramoyl-L-alanyl-L-glutamate

The pathway described above: Peptidoglycan biosynthesis - Roseomonas marmotae
KEGG pathway rmt00550
Class: Metabolism > Glycan biosynthesis and metabolism

Peptidoglycan is a macromolecule made of long aminosugar strands cross-linked by short peptides. It forms the cell wall in bacteria surrounding the cytoplasmic membrane. The glycan strands are typically comprised of repeating N-acetylglucosamine (GlcNAc) and N-acetylmuramic acid (MurNAc) disaccharides. Each MurNAc is linked to a peptide of three to five amino acid residues. Disaccharide subunits are first assembled on the cytoplasmic side of the bacterial membrane on a polyisoprenoid anchor (lipid I and II). Polymerization of disaccharide subunits by transglycosylases and cross-linking of glycan strands by transpeptidases occur on the other side of the membrane. Bacterial cell wall biosynthesis inhibitors form a major class of antibiotics.

Related pathways:
- D-Amino acid metabolism; Amino sugar and nucleotide sugar metabolism; Terpenoid backbone biosynthesis
